Organism: Azoarcus indigens. Proteins placed by automatic annotation (unreviewed entries).

Sub-pathway: dUMP from dCTP (dUTP route)
Step 1 of 2: dCTP deaminase (EC 3.5.4.13). Genes: dcd (C7389_104250, A0A4R6E7G5)
  dCTP + H2O + H(+) = dUTP + NH4(+) [RHEA:22680]
Step 2 of 2: dUTP diphosphatase (EC 3.6.1.23). Genes: dut (C7389_11063, A0A4R6DXD7)
  dUTP + H2O = dUMP + diphosphate + H(+) [RHEA:10248]

Pathway: dUMP biosynthesis (pyrimidine metabolism) in Azoarcus indigens.
